Herpes simplex virus 1 infection - Charadrius vociferus (killdeer)
KEGG pathway cvf05168
Organism: Charadrius vociferus (killdeer) (Eukaryotes > Animals > Birds > other Neoaves)
Genes are placed on KEGG's reference pathway by orthology. The organism may not use every step.
Class: Human Diseases > Infectious disease: viral

## Interactions and regulation (reference wiring, genes placed by orthology)
- TRAF2/TRAF5 acts indirectly on CHUK/IKBKB (phosphorylation).
- CHUK/IKBKB phosphorylates NFKBIA.
- ITGB3 activates SRC.
- SRC activates SYK.
- SYK activates CARD9.
- 104293775 [TLR2]/104294126 [TLR2]/104294127 [TLR2] activates MYD88.
- MYD88 activates the complex of IRAK4 + TRAF6.
- The complex of IRAK4 + TRAF6 activates CHUK and the complex of TAB1/TAB2 + MAP3K7.
- The complex of TAB1/TAB2 + MAP3K7 activates CHUK/IKBKB.
- CHUK activates IRF7.
- IRF7 induces expression of 104292172 [IFNA]/104296060 [IFNA] and 104287685 [IFNB].
- NFKB1 induces expression of BIRC2 and NFKB1.
- C3 binds C5.
- TLR3 activates TICAM1.
- TICAM1 activates the complex of IRAK4 + TRAF6.
- NFKB1 induces expression of 104282130 [IL1B], CCL5, IL6 and IL12A/IL12B.
- RIGI activates MAVS.
- MAVS activates the complex of IRAK4 + TRAF6 and TRAF3.
- TRAF3 activates the complex of IKBKE + TBK1.
- The complex of IKBKE + TBK1 activates IRF7 by phosphorylation.
- IFIH1 activates MAVS.
- CGAS activates Cyclic GMP-AMP.
- Cyclic GMP-AMP activates STING1.
- STING1 binds TBK1.
- TBK1 activates IRF7.
- EIF2AK1 group (EIF2AK1, EIF2AK2, EIF2AK3, EIF2AK4) phosphorylates EIF2S1.
- PPP1CC/PPP1CB/104292255 [PPP1C] inhibits EIF2S1 by dephosphorylation.
- 2-5A activates RNASEL.
- 104292172 [IFNA]/104296060 [IFNA]/104287685 [IFNB] activates IFNAR1/IFNAR2.
- IFNAR1/IFNAR2 binds JAK1/TYK2.
- JAK1/TYK2 activates STAT1 by phosphorylation.
- STAT1 induces expression of EIF2AK1 group.
- IFNG activates IFNGR1/IFNGR2.
- IFNGR1/IFNGR2 binds JAK1/JAK2.
- JAK1/JAK2 activates STAT1 by phosphorylation.
- SOCS3 inhibits JAK1/TYK2.
- TAP2 binds PDIA3.
- PDIA3 binds 104292679 [MHC1].
- 104292679 [MHC1] binds B2M.
- CD74 binds 104292669 [MHC2] group (104292669 [MHC2], 104288153 [MHC2], 104291819 [MHC2], 104291821 [MHC2], 104289279 [MHC2]).
- SRPK1 activates SRSF2 group (SRSF2, SRSF3, SRSF6, SRSF4, SRSF5, SRSF7, 104285090 [SRSF4_5_6]) by phosphorylation.
- SRSF2 group has lost its interaction with 104288136 [NXF].
- PIK3CD group (PIK3CD, PIK3CB, PIK3CA, PIK3R1, PIK3R3, PIK3R2, 104290423 [PIK3R1_2_3]) activates Phosphatidylinositol-3,4,5-trisphosphate.
- Phosphatidylinositol-3,4,5-trisphosphate activates AKT1/AKT2/AKT3.
- AKT1/AKT2/AKT3 inhibits the complex of TSC1 + TSC2.
- The complex of TSC1 + TSC2 inhibits RHEB.
- RHEB activates MTOR.
- MTOR inhibits EIF4EBP1.
- FASLG activates FAS.
- FAS activates FADD.
- FADD activates CASP8.
- CASP8 activates CASP3 and BID.
- BID activates BAK1.
- BAK1 activates 104281523 [CYC]/104294856 [CYC].
- 104281523 [CYC]/104294856 [CYC] activates CASP9.
- CASP9 activates CASP3.
- 104281881 [TNFRSF1A] indirectly activates TRADD.
- TRADD activates FADD.
- APAF1 activates CASP9.

## Genes
- TRAF2 (104291072): TNF receptor-associated factor 2 [K03173; EC 2.3.2.27]
- TRAF5 (104289397): TNF receptor-associated factor 5 [K09849]
- IKBKB (104285155): inhibitor of nuclear factor kappa-B kinase subunit beta [K07209; EC 2.7.11.10]
- CHUK (104283555): inhibitor of nuclear factor kappa-B kinase subunit alpha [K04467; EC 2.7.11.10]
- NFKBIA (104288240): NF-kappa-B inhibitor alpha [K04734]
- NFKB1 (104286863): nuclear factor NF-kappa-B p105 subunit [K02580]
- BIRC2 (104290315): baculoviral IAP repeat-containing protein 2 [K16060]
- NECTIN1 (104295400): LOW QUALITY PROTEIN: nectin-1 [K06081]
- 104290548: tyrosine-protein phosphatase non-receptor type 11-like [K07293; EC 3.1.3.48]
- PTPN11 (104282286): tyrosine-protein phosphatase non-receptor type 11 [K07293; EC 3.1.3.48]
- ITGB3 (104285374): integrin beta-3 [K06493]
- SRC (104285102): proto-oncogene tyrosine-protein kinase Src isoform X1 [K05704; EC 2.7.10.2]
- SYK (104292952): LOW QUALITY PROTEIN: tyrosine-protein kinase SYK [K05855; EC 2.7.10.2]
- CARD9 (104292905): caspase recruitment domain-containing protein 9 [K12794]
- 104287685: interferon-like [K05415]
- C3 (104291645): complement C3 [K03990]
- C5 (104292916): complement C5 [K03994]
- 104293775: toll-like receptor 2 type-2 [K10159]
- 104294126: toll-like receptor 2 type-2 [K10159]
- 104294127: toll-like receptor 2 type-2 [K10159]
- MYD88 (104291270): myeloid differentiation primary response protein MyD88 [K04729]
- IRF7 (104290298): interferon regulatory factor 7 [K09447]
- TLR3 (104285444): toll-like receptor 3 [K05401]
- TICAM1 (104295424): TIR domain-containing adapter molecule 1 [K05842]
- IRAK4 (104282729): interleukin-1 receptor-associated kinase 4 [K04733; EC 2.7.11.1]
- TRAF6 (104295805): TNF receptor-associated factor 6 isoform X1 [K03175; EC 2.3.2.27]
- MAP3K7 (104288670): mitogen-activated protein kinase kinase kinase 7 isoform X1 [K04427; EC 2.7.11.25]
- TAB1 (104288376): TGF-beta-activated kinase 1 and MAP3K7-binding protein 1 [K04403]
- TAB2 (104284909): TGF-beta-activated kinase 1 and MAP3K7-binding protein 2 [K04404]
- 104282130: interleukin-1 receptor antagonist protein-like [K04519]
- CCL5 (104289845): C-C motif chemokine 5 [K12499]
- IL6 (104281556): interleukin-6 [K05405]
- IL12A (104285963): interleukin-12 subunit alpha [K05406]
- IL12B (104283845): LOW QUALITY PROTEIN: interleukin-12 subunit beta [K05425]
- RIGI (104286640): probable ATP-dependent RNA helicase DDX58 [K12646; EC 5.6.2.6]
- IFIH1 (104294922): LOW QUALITY PROTEIN: interferon-induced helicase C domain-containing protein 1 [K12647; EC 5.6.2.6]
- MAVS (104284246): LOW QUALITY PROTEIN: mitochondrial antiviral-signaling protein [K12648]
- TRAF3 (104291770): TNF receptor-associated factor 3 isoform X1 [K03174]
- IKBKE (104289285): inhibitor of nuclear factor kappa-B kinase subunit epsilon [K07211; EC 2.7.11.10]
- TBK1 (104288935): serine/threonine-protein kinase TBK1 [K05410; EC 2.7.11.10]
- 104292172: interferon alpha-13-like [K05414]
- 104296060: interferon beta-like [K05414]
- CGAS (104295951): cyclic GMP-AMP synthase [K17834; EC 2.7.7.86]
- STING1 (104291456): stimulator of interferon genes protein [K12654]
- 104292255: serine/threonine-protein phosphatase PP1-alpha catalytic subunit [K06269; EC 3.1.3.16]
- PPP1CC (104282220): LOW QUALITY PROTEIN: serine/threonine-protein phosphatase PP1-gamma catalytic subunit [K06269; EC 3.1.3.16]
- PPP1CB (104282547): serine/threonine-protein phosphatase PP1-beta catalytic subunit [K06269; EC 3.1.3.16]
- EIF2AK1 (104287541): eukaryotic translation initiation factor 2-alpha kinase 1 [K16194; EC 2.7.11.1]
- EIF2AK2 (104282349): interferon-induced, double-stranded RNA-activated protein kinase [K16195; EC 2.7.11.1]
- EIF2AK3 (104284250): eukaryotic translation initiation factor 2-alpha kinase 3 [K08860; EC 2.7.11.1]
- EIF2AK4 (104285098): eukaryotic translation initiation factor 2-alpha kinase 4 [K16196; EC 2.7.11.1]
- EIF2S1 (104285083): eukaryotic translation initiation factor 2 subunit 1 [K03237]
- EIF2B1 (104282252): translation initiation factor eIF-2B subunit alpha [K03239]
- EIF2B2 (104288203): translation initiation factor eIF-2B subunit beta [K03754]
- EIF2B3 (104286113): translation initiation factor eIF-2B subunit gamma isoform X1 [K03241]
- EIF2B4 (104285074): translation initiation factor eIF-2B subunit delta [K03680]
- EIF2B5 (104284941): translation initiation factor eIF-2B subunit epsilon [K03240]
- RNASEL (104293338): 2-5A-dependent ribonuclease [K01165]
- HCFC2 (104288596): host cell factor 2 [K27390]
- POU2F1 (104290917): POU domain, class 2, transcription factor 1 isoform X1 [K09364]
- POU2F3 (104295396): POU domain, class 2, transcription factor 3 [K09364]
- IFNAR1 (104295200): interferon alpha/beta receptor 1 [K05130]
- IFNAR2 (104295176): interferon alpha/beta receptor 2 [K05131]
- SOCS3 (104283146): suppressor of cytokine signaling 3 [K04696]
- JAK1 (104285506): LOW QUALITY PROTEIN: tyrosine-protein kinase JAK1 [K11217; EC 2.7.10.2]
- TYK2 (104284773): non-receptor tyrosine-protein kinase TYK2 [K11219; EC 2.7.10.2]
- STAT1 (104290959): signal transducer and activator of transcription 1-alpha/beta isoform X1 [K11220]
- 104285422: LOW QUALITY PROTEIN: gastrula zinc finger protein XlCGF26.1-like [K09228]
- 104288026: zinc finger protein 239-like [K09228]
- 104290002: zinc finger protein 282-like [K09228]
- 104290003: zinc finger protein 777-like [K09228]
- 104291358: gastrula zinc finger protein XlCGF26.1-like [K09228]
- 104288628: zinc finger protein 501-like [K09228]
- IFNG (104288925): interferon gamma [K04687]
- IFNGR1 (104284052): interferon gamma receptor 1 [K05132]
- IFNGR2 (104295175): interferon gamma receptor 2 [K05133]
- JAK2 (104291422): tyrosine-protein kinase JAK2 [K04447; EC 2.7.10.2]
- TAP2 (104292690): antigen peptide transporter 2 [K05654; EC 7.4.2.14]
- PDIA3 (104285778): protein disulfide-isomerase A3 [K08056; EC 5.3.4.1]
- 104292679: class I histocompatibility antigen, F10 alpha chain-like [K06751]
- B2M (104295776): beta-2-microglobulin [K08055]
- 104292669: uncharacterized protein LOC104292669 [K06752]
- 104288153: LOW QUALITY PROTEIN: class II histocompatibility antigen, M alpha chain-like [K06752]
- 104291819: RLA class II histocompatibility antigen, DP alpha-1 chain [K06752]
- 104291821: class II histocompatibility antigen, B-L beta chain-like [K06752]
- 104289279: HLA class II histocompatibility antigen, DM beta chain-like [K06752]
- CD74 (104293151): HLA class II histocompatibility antigen gamma chain [K06505]
- PIK3CD (104290469): LOW QUALITY PROTEIN: phosphatidylinositol 4,5-bisphosphate 3-kinase catalytic subunit delta isoform [K00922; EC 2.7.1.153]
- PIK3CB (104282648): phosphatidylinositol 4,5-bisphosphate 3-kinase catalytic subunit beta isoform [K00922; EC 2.7.1.153]
- PIK3CA (104295548): phosphatidylinositol 4,5-bisphosphate 3-kinase catalytic subunit alpha isoform [K00922; EC 2.7.1.153]
- PIK3R1 (104285739): phosphatidylinositol 3-kinase regulatory subunit alpha isoform X1 [K02649]
- 104290423: LOW QUALITY PROTEIN: phosphatidylinositol 3-kinase regulatory subunit alpha-like [K02649]
- PIK3R3 (104286266): phosphatidylinositol 3-kinase regulatory subunit gamma [K02649]
- PIK3R2 (104295401): phosphatidylinositol 3-kinase regulatory subunit beta [K02649]
- AKT1 (104283204): RAC-alpha serine/threonine-protein kinase [K04456; EC 2.7.11.1]
- AKT2 (104285124): RAC-beta serine/threonine-protein kinase isoform X1 [K04456; EC 2.7.11.1]
- AKT3 (104294083): RAC-gamma serine/threonine-protein kinase [K04456; EC 2.7.11.1]
- TSC1 (104292814): hamartin isoform X1 [K07206]
- TSC2 (104294989): LOW QUALITY PROTEIN: tuberin [K07207]
- RHEB (104288901): GTP-binding protein Rheb [K07208]
- MTOR (104290455): serine/threonine-protein kinase mTOR [K07203; EC 2.7.11.1]
- EIF4EBP1 (104285851): eukaryotic translation initiation factor 4E-binding protein 1 [K07205]
- SRPK1 (104292363): SRSF protein kinase 1 [K15409; EC 2.7.11.1]
- SRSF2 (104284116): LOW QUALITY PROTEIN: serine/arginine-rich splicing factor 2 [K12891]
- SRSF3 (104292351): serine/arginine-rich splicing factor 3 [K12892]
- SRSF6 (104287610): serine/arginine-rich splicing factor 6 [K12893]
- SRSF4 (104289405): serine/arginine-rich splicing factor 4 [K12893]
- SRSF5 (104283854): serine/arginine-rich splicing factor 5 isoform X1 [K12893]
- 104285090: serine/arginine-rich splicing factor 5-like isoform X1 [K12893]
- SRSF7 (104293043): serine/arginine-rich splicing factor 7 isoform X1 [K12896]
- 104288136: nuclear RNA export factor 1-like [K14284]
- ALYREF (104283135): THO complex subunit 4 [K12881]
- FASLG (104293321): tumor necrosis factor ligand superfamily member 6 [K04389]
- FAS (104289797): tumor necrosis factor receptor superfamily member 6 [K04390]
- 104281881: tumor necrosis factor receptor superfamily member 1A-like [K03158]
- TRADD (104290392): tumor necrosis factor receptor type 1-associated DEATH domain protein [K03171]
- FADD (104287571): FAS-associated death domain protein [K02373]
- CASP8 (104290991): caspase-8 [K04398; EC 3.4.22.61]
- BID (104281710): BH3-interacting domain death agonist [K04726]
- BAK1 (104289375): bcl-2 homologous antagonist/killer [K14021]
- BCL2L1 (104293864): bcl-2-like protein 1 isoform X1 [K04570]
- 104281523: cytochrome c [K08738]
- 104294856: cytochrome c, somatic [K08738]
- APAF1 (104284312): apoptotic protease-activating factor 1 [K02084]
- CASP9 (104290815): caspase-9 [K04399; EC 3.4.22.62]
- CASP3 (104292396): caspase-3 [K02187; EC 3.4.22.56]
